A KEGG organism pathway
Organism: Pyrolobus fumarii (Prokaryotes > Archaea > Thermoproteota > Pyrolobus)
Genes are placed on KEGG's reference pathway by orthology. The organism may not use every step.

## Genes
  Pyrfu_1034: Anthranilate synthase [K01657; EC 4.1.3.27]
  Pyrfu_1035: glutamine amidotransferase of anthranilate synthase [K01658; EC 4.1.3.27]
  Pyrfu_1064: Extracellular ligand-binding receptor [K01999]
  Pyrfu_0729: Extracellular ligand-binding receptor [K01999]
  Pyrfu_1065: inner-membrane translocator [K01997]
  Pyrfu_0727: inner-membrane translocator [K01998]
  Pyrfu_1819: inner-membrane translocator [K01998]
  Pyrfu_1820: ABC transporter-related protein [K01995]
  Pyrfu_0726: ABC transporter-related protein [K01995]
  Pyrfu_0725: ABC transporter-related protein [K01996]
  Pyrfu_1821: ABC transporter-related protein [K01996]
  Pyrfu_0810: AMP-dependent synthetase and ligase [K01897; EC 6.2.1.3]
  Pyrfu_0946: extracellular solute-binding protein family 5 [K02035]
  Pyrfu_0944: binding-protein-dependent transport systems inner membrane component [K02033]
  Pyrfu_0945: binding-protein-dependent transport systems inner membrane component [K02034]
  Pyrfu_1577: oligopeptide/dipeptide ABC transporter, ATPase subunit [K02031]
  Pyrfu_1682: SecY protein [K03076]
  Pyrfu_0985: signal recognition particle-docking protein FtsY [K03110]
  Pyrfu_0164: GTP-binding signal recognition particle SRP54 G-domain protein [K03106; EC 3.6.5.4]

Name of this pathway: Quorum sensing - Pyrolobus fumarii
KEGG pathway pfm02024
Class: Cellular Processes > Cellular community - prokaryotes
